Phospholipid metabolism in Rhodobium orientis

Class: Lipid metabolism. Proteins placed by automatic annotation (unreviewed entries).

Member: acyl phosphate:glycerol-3-phosphate acyltransferase (EC 2.3.1.275). Genes: plsY (CH339_18210, A0A327JHL2)
  an acyl phosphate + sn-glycerol 3-phosphate = a 1-acyl-sn-glycero-3-phosphate + phosphate [RHEA:34075]
Member: phosphate acyltransferase (EC 2.3.1.274). Genes: plsX (CH339_10210, A0A327JPE4)
  a fatty acyl-[ACP] + phosphate = an acyl phosphate + holo-[ACP] [RHEA:42292]
